# Citrate cycle (TCA cycle) - Actinomadura madurae
KEGG pathway amaz00020
Organism: Actinomadura madurae (Prokaryotes > Bacteria > Actinomycetota > Actinomadura)
The steps and any description are KEGG's general ones. This genome's genes are matched to them by orthology.
Class: Metabolism > Carbohydrate metabolism

[Citrate cycle, first carbon oxidation, oxaloacetate => 2-oxoglutarate (module M00010, complete in this genome)]
(1) Oxaloacetate + Acetyl-CoA <=> Citrate. Citrate + CoA <=> Acetyl-CoA + H2O + Oxaloacetate (R00351, EC 2.3.3.1). Catalysed by citrate synthase: LUW76_47315, LUW76_07400, LUW76_32700.
(2) Citrate <=> Isocitrate. Citrate <=> cis-Aconitate + H2O (R01325, EC 4.2.1.3). Catalysed by aconitate hydratase: LUW76_47660. Then: Isocitrate <=> cis-Aconitate + H2O (R01900, EC 4.2.1.3). Catalysed by aconitate hydratase: LUW76_47660. Alternatively: Citrate <=> Isocitrate (R01324, EC 4.2.1.3). Catalysed by aconitate hydratase: LUW76_47660.
(3) Isocitrate => 2-Oxoglutarate. Isocitrate + NADP+ <=> Oxalosuccinate + NADPH + H+ (R01899, EC 1.1.1.42). Catalysed by isocitrate dehydrogenase: LUW76_18995. Then: Oxalosuccinate <=> 2-Oxoglutarate + CO2 (R00268, EC 1.1.1.42). Catalysed by isocitrate dehydrogenase: LUW76_18995. Alternatively: Isocitrate + NADP+ <=> 2-Oxoglutarate + CO2 + NADPH + H+ (R00267, EC 1.1.1.42). Catalysed by isocitrate dehydrogenase: LUW76_18995.

[Pyruvate oxidation, pyruvate => acetyl-CoA (module M00307, complete in this genome)]
(1) Pyruvate + Thiamin diphosphate => 2-(alpha-Hydroxyethyl)thiamine diphosphate. Pyruvate + Thiamin diphosphate <=> 2-(alpha-Hydroxyethyl)thiamine diphosphate + CO2 (R00014, EC 1.2.4.1). Catalysed by pyruvate dehydrogenase E1 component subunit alpha: pdhA (LUW76_10760); pyruvate dehydrogenase E1 component subunit beta: LUW76_10765; pyruvate dehydrogenase E1 component: aceE (LUW76_11530).
(2) 2-(alpha-Hydroxyethyl)thiamine diphosphate + Enzyme N6-(lipoyl)lysine <=> [Dihydrolipoyllysine-residue acetyltransferase] S-acetyldihydrolipoyllysine + Thiamin diphosphate (R03270, EC 1.2.4.1). Catalysed by pyruvate dehydrogenase E1 component subunit alpha: pdhA; pyruvate dehydrogenase E1 component subunit beta: LUW76_10765; pyruvate dehydrogenase E1 component: aceE.
(3) [Dihydrolipoyllysine-residue acetyltransferase] S-acetyldihydrolipoyllysine <=> Acetyl-CoA + Enzyme N6-(dihydrolipoyl)lysine. Acetyl-CoA + Enzyme N6-(dihydrolipoyl)lysine <=> CoA + [Dihydrolipoyllysine-residue acetyltransferase] S-acetyldihydrolipoyllysine (R02569, EC 2.3.1.12). Catalysed by pyruvate dehydrogenase E2 component (dihydrolipoyllysine-residue acetyltransferase): sucB (LUW76_41485), LUW76_10770, LUW76_25455.
  Alternative to steps 1-3: Pyruvate => Acetyl-CoA. Pyruvate + CoA + NAD+ <=> Acetyl-CoA + CO2 + NADH + H+ (R00209, EC 1.2.1.104). Catalysed by pyruvate dehydrogenase E1 component subunit alpha: pdhA; pyruvate dehydrogenase E1 component subunit beta: LUW76_10765; pyruvate dehydrogenase E1 component: aceE; dihydrolipoyl dehydrogenase: lpdA (LUW76_41490), lpdA (LUW76_35790); pyruvate dehydrogenase E2 component (dihydrolipoyllysine-residue acetyltransferase): sucB, LUW76_10770, LUW76_25455. Alternatively: 2 Reduced ferredoxin + Acetyl-CoA + CO2 + 2 H+ <=> 2 Oxidized ferredoxin + Pyruvate + CoA (R01196, EC 1.2.7.11). Catalysed by 2-oxoglutarate/2-oxoacid ferredoxin oxidoreductase subunit alpha: LUW76_30770; 2-oxoglutarate/2-oxoacid ferredoxin oxidoreductase subunit beta: LUW76_30765.
(4) Enzyme N6-(dihydrolipoyl)lysine <=> Enzyme N6-(lipoyl)lysine. Enzyme N6-(dihydrolipoyl)lysine + NAD+ <=> Enzyme N6-(lipoyl)lysine + NADH + H+ (R07618, EC 1.8.1.4). Catalysed by dihydrolipoyl dehydrogenase: lpdA.

[Citrate cycle (TCA cycle, Krebs cycle) (module M00009, partly present)]
(1) Acetyl-CoA + Oxaloacetate <=> Citrate. Reaction R00351 (LUW76_47315, LUW76_07400, LUW76_32700), as in step 1 of module M00010.
(2) Citrate <=> Isocitrate. Reaction R01325 (LUW76_47660), as in step 2 of module M00010. Then: Reaction R01900 (LUW76_47660), as in step 2 of module M00010. Alternatively: Reaction R01324 (LUW76_47660), as in step 2 of module M00010.
(3) Isocitrate => 2-Oxoglutarate. Reaction R01899 (LUW76_18995), as in step 3 of module M00010. Then: Reaction R00268 (LUW76_18995), as in step 3 of module M00010. Alternatively: Reaction R00267 (LUW76_18995), as in step 3 of module M00010.
(4) 2-Oxoglutarate + Enzyme N6-(lipoyl)lysine => [Dihydrolipoyllysine-residue succinyltransferase] S-succinyldihydrolipoyllysine. 2-Oxoglutarate + Thiamin diphosphate <=> 3-Carboxy-1-hydroxypropyl-ThPP + CO2 (R00621, EC 1.2.4.2). Catalysed by multifunctional 2-oxoglutarate metabolism enzyme: LUW76_37955. Then: 3-Carboxy-1-hydroxypropyl-ThPP + Enzyme N6-(lipoyl)lysine <=> [Dihydrolipoyllysine-residue succinyltransferase] S-succinyldihydrolipoyllysine + Thiamin diphosphate (R03316, EC 1.2.4.2). Catalysed by multifunctional 2-oxoglutarate metabolism enzyme: LUW76_37955. Alternatively: 2-Oxoglutarate + Enzyme N6-(lipoyl)lysine <=> [Dihydrolipoyllysine-residue succinyltransferase] S-succinyldihydrolipoyllysine + CO2 (R01700, EC 1.2.4.2). Catalysed by multifunctional 2-oxoglutarate metabolism enzyme: LUW76_37955.
(5) [Dihydrolipoyllysine-residue succinyltransferase] S-succinyldihydrolipoyllysine <=> Succinyl-CoA + Enzyme N6-(dihydrolipoyl)lysine. Succinyl-CoA + Enzyme N6-(dihydrolipoyl)lysine <=> CoA + [Dihydrolipoyllysine-residue succinyltransferase] S-succinyldihydrolipoyllysine (R02570, EC 2.3.1.61). Catalysed by multifunctional 2-oxoglutarate metabolism enzyme: LUW76_37955.
(6) Enzyme N6-(dihydrolipoyl)lysine <=> Enzyme N6-(lipoyl)lysine. Reaction R07618 (lpdA), as in step 4 of module M00307.
  Alternative to steps 4-5: 2-Oxoglutarate <=> Succinyl-CoA. 2 Reduced ferredoxin + Succinyl-CoA + CO2 + 2 H+ <=> 2 Oxidized ferredoxin + 2-Oxoglutarate + CoA (R01197, EC 1.2.7.11, 1.2.7.3). Catalysed by 2-oxoglutarate/2-oxoacid ferredoxin oxidoreductase subunit alpha: LUW76_30770; 2-oxoglutarate/2-oxoacid ferredoxin oxidoreductase subunit beta: LUW76_30765.
(7) Succinyl-CoA <=> Succinate. ATP + Succinate + CoA <=> ADP + Orthophosphate + Succinyl-CoA (R00405, EC 6.2.1.5). Catalysed by succinyl-CoA synthetase alpha subunit: sucD (LUW76_19045).
(8) Succinate <=> Fumarate. Quinone + Succinate <=> Hydroquinone + Fumarate (R02164, EC 1.3.5.1). Catalysed by succinate dehydrogenase flavoprotein subunit: LUW76_16075, LUW76_22370; succinate dehydrogenase iron-sulfur subunit: LUW76_16015, LUW76_16070, LUW76_22375; succinate dehydrogenase cytochrome b subunit: LUW76_16005, sdhC (LUW76_22365).
(9) Fumarate <=> (S)-Malate. (S)-Malate <=> Fumarate + H2O (R01082, EC 4.2.1.2). Catalysed by fumarate hydratase, class I: LUW76_16465; fumarate hydratase, class II: LUW76_16475.
(10) (S)-Malate <=> Oxaloacetate. (S)-Malate + NAD+ <=> Oxaloacetate + NADH + H+ (R00342, EC 1.1.1.37). Catalysed by malate dehydrogenase: LUW76_18990.

[Further reactions]
  Oxaloacetate => Phosphoenolpyruvate. GTP + Oxaloacetate <=> GDP + Phosphoenolpyruvate + CO2 (R00431, EC 4.1.1.32). Catalysed by phosphoenolpyruvate carboxykinase (GTP): LUW76_43265.
  Oxaloacetate => Phosphoenolpyruvate. ITP + Oxaloacetate <=> IDP + Phosphoenolpyruvate + CO2 (R00726, EC 4.1.1.32). Catalysed by phosphoenolpyruvate carboxykinase (GTP): LUW76_43265.
  Pyruvate => Oxaloacetate. ATP + Pyruvate + HCO3- <=> ADP + Orthophosphate + Oxaloacetate (R00344, EC 6.4.1.1). Catalysed by pyruvate carboxylase: LUW76_33355.

[Modules complete in this genome]
  Citrate cycle, first carbon oxidation, oxaloacetate => 2-oxoglutarate (M00010)
  Gluconeogenesis, oxaloacetate => fructose-6P (M00003)
  Pyruvate oxidation, pyruvate => acetyl-CoA (M00307)
